Methane metabolism - Phocoenobacter skyensis
KEGG pathway psky00680
Organism: Phocoenobacter skyensis (Prokaryotes > Bacteria > other Gammaproteobacteria > Phocoenobacter)
Projected from a reference pathway through KEGG orthologs, so not all of it need apply to this organism.
Class: Metabolism > Energy metabolism

## Serine biosynthesis, glycerate-3P => serine (module M00020, complete in this genome)
1. 3-Phospho-D-glycerate => 3-Phosphonooxypyruvate. 3-Phospho-D-glycerate + NAD+ <=> 3-Phosphonooxypyruvate + NADH + H+ (R01513, EC 1.1.1.95). Catalysed by D-3-phosphoglycerate dehydrogenase / 2-oxoglutarate reductase: A6B44_09340.
2. 3-Phosphonooxypyruvate => O-Phospho-L-serine. O-Phospho-L-serine + 2-Oxoglutarate <=> 3-Phosphonooxypyruvate + L-Glutamate (R04173, EC 2.6.1.52). Catalysed by phosphoserine aminotransferase: A6B44_04050.
3. O-Phospho-L-serine => L-Serine. O-Phospho-L-serine + H2O <=> L-Serine + Orthophosphate (R00582, EC 3.1.3.3). Catalysed by phosphoserine phosphatase: A6B44_08320.

## Formaldehyde assimilation, serine pathway (module M00346, partly present)
1. Glycine => L-Serine. 5,10-Methylenetetrahydrofolate + Glycine + H2O <=> Tetrahydrofolate + L-Serine (R00945, EC 2.1.2.1). Catalysed by glycine hydroxymethyltransferase: glyA (A6B44_07035).
2. L-Serine => Hydroxypyruvate. Reaction R00588. No gene is listed for this step.
3. Hydroxypyruvate => D-Glycerate. D-Glycerate + NAD+ <=> Hydroxypyruvate + NADH + H+ (R01388, EC 1.1.1.29). Catalysed by glycerate dehydrogenase: A6B44_09565.
4. D-Glycerate => 2-Phospho-D-glycerate. Reaction R08572. No gene is listed for this step.
5. 2-Phospho-D-glycerate <=> Phosphoenolpyruvate. 2-Phospho-D-glycerate <=> Phosphoenolpyruvate + H2O (R00658, EC 4.2.1.11). Catalysed by enolase 1/2/3: A6B44_01520.
6. Phosphoenolpyruvate => Oxaloacetate. Orthophosphate + Oxaloacetate <=> H2O + Phosphoenolpyruvate + CO2 (R00345, EC 4.1.1.31). Catalysed by phosphoenolpyruvate carboxylase: A6B44_05980.
7. Oxaloacetate => (S)-Malate. (S)-Malate + NAD+ <=> Oxaloacetate + NADH + H+ (R00342, EC 1.1.1.37). Catalysed by malate dehydrogenase: A6B44_07935.
8. (S)-Malate => L-Malyl-CoA. Reaction R01256. No gene is listed for this step.
9. L-Malyl-CoA => Glyoxylate. Reaction R00473. No gene is listed for this step.
10. Glyoxylate => Glycine. Reaction R00588. No gene is listed for this step.

## Formaldehyde assimilation, xylulose monophosphate pathway (module M00344, partly present)
1. Formaldehyde => Glycerone. Reaction R01440. No gene is listed for this step.
2. Glycerone => Glycerone phosphate. Reaction R01011. No gene is listed for this step.
3. Glycerone phosphate <=> D-Fructose 1,6-bisphosphate. D-Fructose 1,6-bisphosphate <=> Glycerone phosphate + D-Glyceraldehyde 3-phosphate (R01068, EC 4.1.2.13). Catalysed by fructose-bisphosphate aldolase, class II: A6B44_08130.
4. D-Fructose 1,6-bisphosphate => D-Fructose 6-phosphate. D-Fructose 1,6-bisphosphate + H2O <=> D-Fructose 6-phosphate + Orthophosphate (R00762, EC 3.1.3.11). Catalysed by fructose-1,6-bisphosphatase I: A6B44_02460.

## Further reactions
  Acetate <=> Acetyl phosphate. ATP + Acetate <=> ADP + Acetyl phosphate (R00315, EC 2.7.2.1). Catalysed by acetate kinase: A6B44_04800.
  Acetyl phosphate <=> Acetyl-CoA. Acetyl-CoA + Orthophosphate <=> CoA + Acetyl phosphate (R00230, EC 2.3.1.8). Catalysed by phosphate acetyltransferase: A6B44_04805.
  (2R)-3-Sulfolactate => 3-Sulfopyruvate. (2R)-3-Sulfolactate + NAD+ <=> 3-Sulfopyruvate + NADH + H+ (R07136, EC 1.1.1.37). Catalysed by malate dehydrogenase: A6B44_07935.
  D-Fructose 6-phosphate => D-Fructose 1,6-bisphosphate. ATP + D-Fructose 6-phosphate <=> ADP + D-Fructose 1,6-bisphosphate (R00756, EC 2.7.1.11). Catalysed by 6-phosphofructokinase 1: A6B44_05825.
  L-Serine => 5,10-Methylenetetrahydromethanopterin. L-Serine + 5,6,7,8-Tetrahydromethanopterin <=> 5,10-Methylenetetrahydromethanopterin + Glycine + H2O (R09099, EC 2.1.2.1). Catalysed by glycine hydroxymethyltransferase: glyA.
  2-Phospho-D-glycerate <=> 3-Phospho-D-glycerate (R01518, EC 5.4.2.11). Catalysed by 2,3-bisphosphoglycerate-dependent phosphoglycerate mutase: gpmA (A6B44_06405).
  Trimethylamine N-oxide => Trimethylamine. Trimethylamine + 2 Ferricytochrome c + H2O <=> Trimethylamine N-oxide + 2 Ferrocytochrome c + 2 H+ (R02560, EC 1.7.2.3). Catalysed by trimethylamine-N-oxide reductase (cytochrome c): A6B44_05530.

## Other genes on the map
  A6B44_05535: nitrate reductase [K03532]
  A6B44_05525: molecular chaperone TorD [K03533]

## Modules complete in this genome
  Serine biosynthesis, glycerate-3P => serine (M00020)
